A KEGG organism pathway
Organism: Phocaeicola coprophilus (Prokaryotes > Bacteria > Bacteroidota > Phocaeicola)
Genes are placed on KEGG's reference pathway by orthology. The organism may not use every step.

Reaction sequence 1:
(1) L-Aspartate => Iminoaspartate. L-Aspartate + Oxygen <=> Iminoaspartate + Hydrogen peroxide (R00481, EC 1.4.3.16). Catalysed by L-aspartate oxidase: nadB (I6J50_14870).
(2) Iminoaspartate => Quinolinate. Quinolinate + 2 H2O + Orthophosphate <=> Iminoaspartate + Glycerone phosphate (R04292, EC 2.5.1.72). Catalysed by quinolinate synthase: nadA (I6J50_14835).
(3) Quinolinate => Nicotinate D-ribonucleotide. Nicotinate D-ribonucleotide + Diphosphate + CO2 <=> Quinolinate + 5-Phospho-alpha-D-ribose 1-diphosphate (R03348, EC 2.4.2.19). Catalysed by nicotinate-nucleotide pyrophosphorylase (carboxylating): nadC (I6J50_09060).
(4) Nicotinate D-ribonucleotide <=> Deamino-NAD+. ATP + Nicotinate D-ribonucleotide <=> Diphosphate + Deamino-NAD+ (R03005, EC 2.7.7.18). Catalysed by nicotinate-nucleotide adenylyltransferase: I6J50_17030.
(5) Deamino-NAD+ => NAD+. ATP + Deamino-NAD+ + L-Glutamine + H2O <=> AMP + Diphosphate + NAD+ + L-Glutamate (R00257, EC 6.3.5.1). Catalysed by NAD+ synthase (glutamine-hydrolysing): I6J50_04615.

Further reactions:
- Nicotinate D-ribonucleotide <=> Nicotinate. Nicotinate D-ribonucleotide + Diphosphate + ADP + Orthophosphate <=> Nicotinate + 5-Phospho-alpha-D-ribose 1-diphosphate + ATP + H2O + H+ (R01724, EC 6.3.4.21). Catalysed by nicotinate phosphoribosyltransferase: pncB (I6J50_04515), pncB (I6J50_12075).
- Nicotinate D-ribonucleotide => Nicotinate D-ribonucleoside. Nicotinate D-ribonucleotide + H2O <=> Nicotinate D-ribonucleoside + Orthophosphate (R03346, EC 3.1.3.5). Catalysed by 5'-nucleotidase: I6J50_11680; 5'/3'-nucleotidase: surE (I6J50_12615).
- Nicotinate D-ribonucleoside <=> Nicotinate. Nicotinate D-ribonucleoside + Orthophosphate <=> Nicotinate + alpha-D-Ribose 1-phosphate + H+ (R02295, EC 2.4.2.1). Catalysed by purine-nucleoside phosphorylase: I6J50_13170.
- Deamino-NAD+ => Nicotinate D-ribonucleotide. Deamino-NAD+ + H2O <=> AMP + Nicotinate D-ribonucleotide (R03004, EC 3.6.1.22). Catalysed by NAD+ diphosphatase: nudC (I6J50_04620).
- Nicotinamide => Nicotinate. Nicotinamide + H2O <=> Nicotinate + Ammonia (R01268, EC 3.5.1.19). Catalysed by nicotinamidase/pyrazinamidase: I6J50_04510.
- NAD+ => Nicotinamide D-ribonucleotide. NAD+ + H2O <=> AMP + Nicotinamide D-ribonucleotide (R00103, EC 3.6.1.22). Catalysed by NAD+ diphosphatase: nudC.
- Nicotinamide D-ribonucleotide <=> NAD+. ATP + Nicotinamide D-ribonucleotide <=> Diphosphate + NAD+ (R00137, EC 2.7.7.18). Catalysed by nicotinate-nucleotide adenylyltransferase: I6J50_17030.
- NAD+ => NADP+. ATP + NAD+ <=> ADP + NADP+ (R00104, EC 2.7.1.23). Catalysed by NAD+ kinase: I6J50_00460.
- NAD+ => Nicotinamide. NAD+ + Histone N6-acetyl-L-lysine + H2O <=> Nicotinamide + Histone-L-lysine + O-Acetyl-ADP-ribose + H+ (R10633, EC 2.3.1.286). Catalysed by NAD-dependent protein deacetylase/lipoamidase: I6J50_16475.
- NAD+ => Nicotinamide. NAD+ + Protein N6-acetyl-L-lysine + H2O <=> Nicotinamide + Protein lysine + O-Acetyl-ADP-ribose + H+ (R10634, EC 2.3.1.286). Catalysed by NAD-dependent protein deacetylase/lipoamidase: I6J50_16475.
- Nicotinamide D-ribonucleotide => Nicotinate D-ribonucleotide. Nicotinamide D-ribonucleotide + H2O <=> Nicotinate D-ribonucleotide + Ammonia (R02322, EC 3.5.1.42). Catalysed by nicotinamide-nucleotide amidase: I6J50_06090.
- Nicotinamide D-ribonucleotide => Nicotinamide-beta-riboside. Nicotinamide D-ribonucleotide + H2O <=> Nicotinamide-beta-riboside + Orthophosphate (R02323, EC 3.1.3.5). Catalysed by 5'-nucleotidase: I6J50_11680; 5'/3'-nucleotidase: surE.
- Nicotinamide-beta-riboside <=> Nicotinamide. Nicotinamide-beta-riboside + Orthophosphate <=> Nicotinamide + alpha-D-Ribose 1-phosphate (R02294, EC 2.4.2.1). Catalysed by purine-nucleoside phosphorylase: I6J50_13170.

Name of this pathway: Nicotinate and nicotinamide metabolism - Phocaeicola coprophilus
KEGG pathway pcop00760
Class: Metabolism > Metabolism of cofactors and vitamins

Modules complete in this genome:
- NAD biosynthesis, aspartate => quinolinate => NAD (M00115)
